D-xylose degradation in Aspergillus caelatus

Class: Carbohydrate metabolism. Proteins placed by automatic annotation (unreviewed entries).

Member: D-xylose reductase (NADH) (EC 1.1.1.430); D-xylose reductase [NAD(P)H] (EC 1.1.1.307); D-xylose reductase (NADPH) (EC 1.1.1.431). Genes: BDV27DRAFT_136124 (A0A5N6ZP73)
  xylitol + NAD(+) = D-xylose + NADH + H(+) [RHEA:27441]
  xylitol + NADP(+) = D-xylose + NADPH + H(+) [RHEA:27445]
